L-isoleucine biosynthesis I (from threonine) in Fucus serratus
Subsystem of 16bestgem Fucus serratus MALE, a genome-scale metabolic model of Fucus serratus. It holds 6 reactions and 16 genes.

reaction | equation | compartment | EC | gene rule | PMID
L-Isoleucine:2-oxoglutarate aminotransferase | L-isoleucine + 2-oxoglutarate <=> L-glutamate + (3S)-3-methyl-2-oxopentanoate | cytosol | - | (F_serratus_M_contig130_2252_1) or (F_serratus_M_contig252_8076_1 and F_serratus_M_contig252_8073_1) or (F_serratus_M_contig951_20887_1 and F_serratus_M_contig951_20883_1) or (F_serratus_M_contig951_20887_1) or (F_serratus_M_contig951_20883_1) | -
RXN-15121 | (2Z)-2-aminobut-2-enoate => 2-iminobutanoate | cytosol | - | - | -
RXN-15123 | 2-iminobutanoate + H2O + H+ => ammonium + 2-oxobutanoate | cytosol | - | (F_serratus_M_contig737_18622_1 and F_serratus_M_contig255_8185_1) or (F_serratus_M_contig471_14164_1) | -
2-aceto-2-hydroxy-butyrate synthase | H+ + pyruvate + 2-oxobutanoate => (S)-2-aceto-2-hydroxybutanoate + CO2 | cytosol | - | (F_serratus_M_contig2056_6266_1) or (F_serratus_M_contig29_9281_1 and F_serratus_M_contig2275_7117_1) or (F_serratus_M_contig6975_18079_1 and F_serratus_M_contig5_14792_1) | -
ketol-acid reductoisomerase (2-Acetolactate) | H+ + (S)-2-aceto-2-hydroxybutanoate + NADPH => (R)-2,3-dihydroxy-3-methylpentanoate + NADP+ | cytosol | - | (F_serratus_M_contig567_16005_1) or (F_serratus_M_contig1045_463_1) | -
2,3-Dihydroxy-3-methylvalerate dehydratase | (R)-2,3-dihydroxy-3-methylpentanoate => (3S)-3-methyl-2-oxopentanoate + H2O | cytosol | - | F_serratus_M_contig192_5529_1 | -